Organism: Roseovarius litorisediminis. Proteins placed by automatic annotation (unreviewed entries).

Member: apolipoprotein N-acyltransferase (EC 2.3.1.269). Genes: lnt (PEL8287_01566, A0A1Y5S5C7)
  N-terminal S-1,2-diacyl-sn-glyceryl-L-cysteinyl-[lipoprotein] + a glycerophospholipid = N-acyl-S-1,2-diacyl-sn-glyceryl-L-cysteinyl-[lipoprotein] + a 2-acyl-sn-glycero-3-phospholipid + H(+) [RHEA:48228]

Pathway: lipoprotein biosynthesis (N-acyl transfer) (protein modification) in Roseovarius litorisediminis.
